ecModel_batch_curated (Yeast-Species-GEMs, ec_Tetrapisispora_blattae_GEM): Reactions with no subsystem (part 11 of 20)
Organism: Henningerozyma blattae
3507 reactions and 612 genes.

- 224.533 prot_pool => prot_I2H295 in the cytoplasm. draw_prot_I2H295, encoded by I2H295_TETBL.
- 40.7503 prot_pool => prot_I2H2D2 in the cytoplasm. draw_prot_I2H2D2, encoded by I2H2D2_TETBL.
- 65.4712 prot_pool => prot_I2H2G1 in the cytoplasm. draw_prot_I2H2G1, encoded by I2H2G1_TETBL.
- ATP [mitochondrion] + H2O [mitochondrion] + L-glutamyl-tRNA(Gln) [mitochondrion] + L-glutamine [mitochondrion] + 4.3403e-05 prot_I2H2G1 [cytoplasm] => ADP [mitochondrion] + 2 H+ [mitochondrion] + L-glutamate [mitochondrion] + phosphate [mitochondrion] + Gln-tRNA(Gln) [mitochondrion]. Glutamyl-tRNA(Gln) amidotransferase subunit B, mitochondrial (Glu-AdT subunit B) (EC 6.3.5.-) (Cytochrome c oxidase assembly factor PET112) (No1), encoded by I2H2G1_TETBL.
- 27.5978 prot_pool => prot_I2H2L0 in the cytoplasm. draw_prot_I2H2L0, encoded by I2H2L0_TETBL.
- 44.1476 prot_pool => prot_I2H2M4 in the cytoplasm. draw_prot_I2H2M4, encoded by I2H2M4_TETBL.
- 47.1047 prot_pool => prot_I2H2M8 in the cytoplasm. draw_prot_I2H2M8, encoded by I2H2M8_TETBL.
- 67.1203 prot_pool => prot_I2H2P9 in the cytoplasm. draw_prot_I2H2P9, encoded by I2H2P9_TETBL.
- 42.8419 prot_pool => prot_I2H2R9 in the cytoplasm. draw_prot_I2H2R9, encoded by I2H2R9_TETBL.
- 51.4793 prot_pool => prot_I2H2T2 in the cytoplasm. draw_prot_I2H2T2, encoded by I2H2T2_TETBL.
- 38.5406 prot_pool => prot_I2H2T7 in the cytoplasm. draw_prot_I2H2T7, encoded by I2H2T7_TETBL.
- 37.9679 prot_pool => prot_I2H2U7 in the cytoplasm. draw_prot_I2H2U7, encoded by I2H2U7_TETBL.
- 21.5104 prot_pool => prot_I2H2V2 in the cytoplasm. draw_prot_I2H2V2, encoded by I2H2V2_TETBL.
- 14.3114 prot_pool => prot_I2H2W8 in the cytoplasm. draw_prot_I2H2W8, encoded by I2H2W8_TETBL.
- 19.6773 prot_pool => prot_I2H2X1 in the cytoplasm. draw_prot_I2H2X1, encoded by I2H2X1_TETBL.
- 29.1617 prot_pool => prot_I2H2Y6 in the cytoplasm. draw_prot_I2H2Y6, encoded by I2H2Y6_TETBL.
- 52.9393 prot_pool => prot_I2H300 in the cytoplasm. draw_prot_I2H300, encoded by I2H300_TETBL.
- 97.4355 prot_pool => prot_I2H301 in the cytoplasm. draw_prot_I2H301, encoded by I2H301_TETBL.
- 53.7008 prot_pool => prot_I2H308 in the cytoplasm. draw_prot_I2H308, encoded by I2H308_TETBL.
- 38.0458 prot_pool => prot_I2H319 in the cytoplasm. draw_prot_I2H319, encoded by I2H319_TETBL.
- 83.757 prot_pool => prot_I2H327 in the cytoplasm. draw_prot_I2H327, encoded by I2H327_TETBL.
- 35.6654 prot_pool => prot_I2H369 in the cytoplasm. draw_prot_I2H369, encoded by I2H369_TETBL.
- 28.649 prot_pool => prot_I2H3B0 in the cytoplasm. draw_prot_I2H3B0, encoded by I2H3B0_TETBL.
- 51.2748 prot_pool => prot_I2H3C8 in the cytoplasm. draw_prot_I2H3C8, encoded by I2H3C8_TETBL.
- 12.5642 prot_pool => prot_I2H3D5 in the cytoplasm. draw_prot_I2H3D5, encoded by I2H3D5_TETBL.
- 175.174 prot_pool => prot_I2H3E8 in the cytoplasm. draw_prot_I2H3E8, encoded by I2H3E8_TETBL.
- 129.826 prot_pool => prot_I2H3F6 in the cytoplasm. draw_prot_I2H3F6, encoded by I2H3F6_TETBL.
- 58.0535 prot_pool => prot_I2H3G3 in the cytoplasm. draw_prot_I2H3G3, encoded by I2H3G3_TETBL.
- 34.1222 prot_pool => prot_I2H3G4 in the cytoplasm. draw_prot_I2H3G4, encoded by I2H3G4_TETBL.
- 44.4327 prot_pool => prot_I2H3I0 in the cytoplasm. draw_prot_I2H3I0, encoded by I2H3I0_TETBL.
- 62.5519 prot_pool => prot_I2H3I9 in the cytoplasm. draw_prot_I2H3I9, encoded by I2H3I9_TETBL.
- 56.5023 prot_pool => prot_I2H3M3 in the cytoplasm. draw_prot_I2H3M3, encoded by I2H3M3_TETBL.
- 34.4912 prot_pool => prot_I2H3M6 in the cytoplasm. draw_prot_I2H3M6, encoded by I2H3M6_TETBL.
- 119.954 prot_pool => prot_I2H3Q1 in the cytoplasm. draw_prot_I2H3Q1, encoded by I2H3Q1_TETBL.
- 53.0649 prot_pool => prot_I2H3X2 in the cytoplasm. draw_prot_I2H3X2, encoded by I2H3X2_TETBL.
- 22.989 prot_pool => prot_I2H3X8 in the cytoplasm. draw_prot_I2H3X8, encoded by I2H3X8_TETBL.
- 49.028 prot_pool => prot_I2H3Z5 in the cytoplasm. draw_prot_I2H3Z5, encoded by I2H3Z5_TETBL.
- 40.5879 prot_pool => prot_I2H3Z8 in the cytoplasm. draw_prot_I2H3Z8, encoded by I2H3Z8_TETBL.
- 31.7681 prot_pool => prot_I2H404 in the cytoplasm. draw_prot_I2H404, encoded by I2H404_TETBL.
- 24.1093 prot_pool => prot_I2H411 in the cytoplasm. draw_prot_I2H411, encoded by I2H411_TETBL.
- 46.3107 prot_pool => prot_I2H414 in the cytoplasm. draw_prot_I2H414, encoded by I2H414_TETBL.
- S-methyl-5-thio-alpha-D-ribose 1-phosphate + 1.6633e-08 prot_I2H414 => S-methyl-5-thio-D-ribulose 1-phosphate in the cytoplasm. 5-methylthioribose-1-phosphate isomerase (No1), encoded by I2H414_TETBL.
- S-methyl-5-thio-D-ribulose 1-phosphate + 1.6633e-08 prot_I2H414 => S-methyl-5-thio-alpha-D-ribose 1-phosphate in the cytoplasm. 5-methylthioribose-1-phosphate isomerase (reversible) (No1), encoded by I2H414_TETBL.
- 19.1282 prot_pool => prot_I2H426 in the cytoplasm. draw_prot_I2H426, encoded by I2H426_TETBL.
- 80.7038 prot_pool => prot_I2H431 in the cytoplasm. draw_prot_I2H431, encoded by I2H431_TETBL.
- 30.4802 prot_pool => prot_I2H464 in the cytoplasm. draw_prot_I2H464, encoded by I2H464_TETBL.
- 49.2391 prot_pool => prot_I2H482 in the cytoplasm. draw_prot_I2H482, encoded by I2H482_TETBL.
- 31.281 prot_pool => prot_I2H497 in the cytoplasm. draw_prot_I2H497, encoded by I2H497_TETBL.
- 56.0525 prot_pool => prot_I2H4B3 in the cytoplasm. draw_prot_I2H4B3, encoded by I2H4B3_TETBL.
- 37.744 prot_pool => prot_I2H4B4 in the cytoplasm. draw_prot_I2H4B4, encoded by I2H4B4_TETBL.
- 48.3003 prot_pool => prot_I2H4C0 in the cytoplasm. draw_prot_I2H4C0, encoded by I2H4C0_TETBL.
- 74.0023 prot_pool => prot_I2H4C9 in the cytoplasm. draw_prot_I2H4C9, encoded by I2H4C9_TETBL.
- 41.3368 prot_pool => prot_I2H4K9 in the cytoplasm. draw_prot_I2H4K9, encoded by I2H4K9_TETBL.
- 54.3146 prot_pool => prot_I2H4L2 in the cytoplasm. draw_prot_I2H4L2, encoded by I2H4L2_TETBL.
- H2O [mitochondrion] + 3-hydroxy-2-methylpropanoyl-CoA [mitochondrion] + 1.0443e-06 prot_I2H4L2 [cytoplasm] => CoA [mitochondrion] + H+ [mitochondrion] + 3-hydroxy-2-methylpropanoate [mitochondrion]. 3-Hydroxy-2-methylpropanoyl-CoA hydrolase (No1), encoded by I2H4L2_TETBL.
- CoA [mitochondrion] + H+ [mitochondrion] + 3-hydroxy-2-methylpropanoate [mitochondrion] + 1.0443e-06 prot_I2H4L2 [cytoplasm] => H2O [mitochondrion] + 3-hydroxy-2-methylpropanoyl-CoA [mitochondrion]. 3-Hydroxy-2-methylpropanoyl-CoA hydrolase (reversible) (No1), encoded by I2H4L2_TETBL.
- 67.4413 prot_pool => prot_I2H4L5 in the cytoplasm. draw_prot_I2H4L5, encoded by I2H4L5_TETBL.
- 26.6916 prot_pool => prot_I2H4N4 in the cytoplasm. draw_prot_I2H4N4, encoded by I2H4N4_TETBL.
- 2 H+ [mitochondrion] + 2 superoxide [mitochondrion] + 2.7778e-09 prot_I2H4N4 [cytoplasm] => hydrogen peroxide [mitochondrion] + oxygen [mitochondrion]. superoxide:superoxide oxidoreductase (No1), encoded by I2H4N4_TETBL.
- hydrogen peroxide [mitochondrion] + oxygen [mitochondrion] + 2.7778e-09 prot_I2H4N4 [cytoplasm] => 2 H+ [mitochondrion] + 2 superoxide [mitochondrion]. superoxide:superoxide oxidoreductase (reversible) (No1), encoded by I2H4N4_TETBL.
- 60.3476 prot_pool => prot_I2H4N5 in the cytoplasm. draw_prot_I2H4N5, encoded by I2H4N5_TETBL.
- 79.4991 prot_pool => prot_I2H4P7 in the cytoplasm. draw_prot_I2H4P7, encoded by I2H4P7_TETBL.
- 1.8057e-09 prot_I2H4P7 + pmet_r_4403 => diphosphate + phosphate in the cytoplasm. Triphosphate phosphohydrolase (No2), encoded by I2H4P7_TETBL.
- 106.044 prot_pool => prot_I2H4Q5 in the cytoplasm. draw_prot_I2H4Q5, encoded by I2H4Q5_TETBL.
- 74.7912 prot_pool => prot_I2H4R0 in the cytoplasm. draw_prot_I2H4R0, encoded by I2H4R0_TETBL.
- 21.0355 prot_pool => prot_I2H4S7 in the cytoplasm. draw_prot_I2H4S7, encoded by I2H4S7_TETBL.
- 52.6029 prot_pool => prot_I2H4T7 in the cytoplasm. draw_prot_I2H4T7, encoded by I2H4T7_TETBL.
- 7.1955 prot_pool => prot_I2H4U2 in the cytoplasm. draw_prot_I2H4U2, encoded by I2H4U2_TETBL.
- 37.4365 prot_pool => prot_I2H4U6 in the cytoplasm. draw_prot_I2H4U6, encoded by I2H4U6_TETBL.
- 114.791 prot_pool => prot_I2H4X9 in the cytoplasm. draw_prot_I2H4X9, encoded by I2H4X9_TETBL.
- 45.663 prot_pool => prot_I2H4Z3 in the cytoplasm. draw_prot_I2H4Z3, encoded by I2H4Z3_TETBL.
- 51.4796 prot_pool => prot_I2H504 in the cytoplasm. draw_prot_I2H504, encoded by I2H504_TETBL.
- 29.8373 prot_pool => prot_I2H520 in the cytoplasm. draw_prot_I2H520, encoded by I2H520_TETBL.
- 187.356 prot_pool => prot_I2H521 in the cytoplasm. draw_prot_I2H521, encoded by I2H521_TETBL.
- 56.5612 prot_pool => prot_I2H559 in the cytoplasm. draw_prot_I2H559, encoded by I2H559_TETBL.
- 176.849 prot_pool => prot_I2H562 in the cytoplasm. draw_prot_I2H562, encoded by I2H562_TETBL.
- 122.791 prot_pool => prot_I2H574 in the cytoplasm. draw_prot_I2H574, encoded by I2H574_TETBL.
- 39.1042 prot_pool => prot_I2H587 in the cytoplasm. draw_prot_I2H587, encoded by I2H587_TETBL.
- 43.4287 prot_pool => prot_I2H590 in the cytoplasm. draw_prot_I2H590, encoded by I2H590_TETBL.
- 1.8057e-09 prot_I2H590 + pmet_r_4403 => diphosphate + phosphate in the cytoplasm. Triphosphate phosphohydrolase (No1), encoded by I2H590_TETBL.
- 45.5498 prot_pool => prot_I2H598 in the cytoplasm. draw_prot_I2H598, encoded by I2H598_TETBL.
- 92.1265 prot_pool => prot_I2H5C1 in the cytoplasm. draw_prot_I2H5C1, encoded by I2H5C1_TETBL.
- 15.0138 prot_pool => prot_I2H5C8 in the cytoplasm. draw_prot_I2H5C8, encoded by I2H5C8_TETBL.
- 43.8584 prot_pool => prot_I2H5E3 in the cytoplasm. draw_prot_I2H5E3, encoded by I2H5E3_TETBL.
- 16.7881 prot_pool => prot_I2H5E6 in the cytoplasm. draw_prot_I2H5E6, encoded by I2H5E6_TETBL.
- 31.1816 prot_pool => prot_I2H5E7 in the cytoplasm. draw_prot_I2H5E7, encoded by I2H5E7_TETBL.
- 54.663 prot_pool => prot_I2H5F0 in the cytoplasm. draw_prot_I2H5F0, encoded by I2H5F0_TETBL.
- 44.0557 prot_pool => prot_I2H5H2 in the cytoplasm. draw_prot_I2H5H2, encoded by I2H5H2_TETBL.
- 54.3929 prot_pool => prot_I2H5I4 in the cytoplasm. draw_prot_I2H5I4, encoded by I2H5I4_TETBL.
- 34.6863 prot_pool => prot_I2H5P9 in the cytoplasm. draw_prot_I2H5P9, encoded by I2H5P9_TETBL.
- 25.5258 prot_pool => prot_I2H5Q6 in the cytoplasm. draw_prot_I2H5Q6, encoded by I2H5Q6_TETBL.
- 117.995 prot_pool => prot_I2H5S5 in the cytoplasm. draw_prot_I2H5S5, encoded by I2H5S5_TETBL.
- 49.4823 prot_pool => prot_I2H5T2 in the cytoplasm. draw_prot_I2H5T2, encoded by I2H5T2_TETBL.
- (S)-dihydroorotate [cytoplasm] + ubiquinone-6 [mitochondrion] + 3.23e-06 prot_I2H5T2 [cytoplasm] => orotate [cytoplasm] + ubiquinol-6 [mitochondrion]. (S)-dihydroorotate:quinone oxidoreductase (No1), encoded by I2H5T2_TETBL.
- orotate [cytoplasm] + ubiquinol-6 [mitochondrion] + 0.00012626 prot_I2H5T2 [cytoplasm] => (S)-dihydroorotate [cytoplasm] + ubiquinone-6 [mitochondrion]. (S)-dihydroorotate:quinone oxidoreductase (reversible) (No1), encoded by I2H5T2_TETBL.
- 49.9546 prot_pool => prot_I2H5T4 in the cytoplasm. draw_prot_I2H5T4, encoded by I2H5T4_TETBL.
- 33.6643 prot_pool => prot_I2H5X6 in the cytoplasm. draw_prot_I2H5X6, encoded by I2H5X6_TETBL.
- 130.65 prot_pool => prot_I2H5Y6 in the cytoplasm. draw_prot_I2H5Y6, encoded by I2H5Y6_TETBL.
- 76.8924 prot_pool => prot_I2H5Z0 in the cytoplasm. draw_prot_I2H5Z0, encoded by I2H5Z0_TETBL.
- 64.8334 prot_pool => prot_I2H602 in the cytoplasm. draw_prot_I2H602, encoded by I2H602_TETBL.
- 52.0319 prot_pool => prot_I2H608 in the cytoplasm. draw_prot_I2H608, encoded by I2H608_TETBL.
- 30.2279 prot_pool => prot_I2H626 in the cytoplasm. draw_prot_I2H626, encoded by I2H626_TETBL.
- 55.0085 prot_pool => prot_I2H627 in the cytoplasm. draw_prot_I2H627, encoded by I2H627_TETBL.
- 55.8409 prot_pool => prot_I2H651 in the cytoplasm. draw_prot_I2H651, encoded by I2H651_TETBL.
- 55.5229 prot_pool => prot_I2H674 in the cytoplasm. draw_prot_I2H674, encoded by I2H674_TETBL.
- 102.166 prot_pool => prot_I2H692 in the cytoplasm. draw_prot_I2H692, encoded by I2H692_TETBL.
- 178.156 prot_pool => prot_I2H6B3 in the cytoplasm. draw_prot_I2H6B3, encoded by I2H6B3_TETBL.
- 25.6914 prot_pool => prot_I2H6B7 in the cytoplasm. draw_prot_I2H6B7, encoded by I2H6B7_TETBL.
- 28.0168 prot_pool => prot_I2H6B8 in the cytoplasm. draw_prot_I2H6B8, encoded by I2H6B8_TETBL.
- 45.217 prot_pool => prot_I2H6C2 in the cytoplasm. draw_prot_I2H6C2, encoded by I2H6C2_TETBL.
- 63.3878 prot_pool => prot_I2H6E2 in the cytoplasm. draw_prot_I2H6E2, encoded by I2H6E2_TETBL.
- 44.7677 prot_pool => prot_I2H6F6 in the cytoplasm. draw_prot_I2H6F6, encoded by I2H6F6_TETBL.
- 22.068 prot_pool => prot_I2H6F7 in the cytoplasm. draw_prot_I2H6F7, encoded by I2H6F7_TETBL.
- 60.126 prot_pool => prot_I2H6G2 in the cytoplasm. draw_prot_I2H6G2, encoded by I2H6G2_TETBL.
- 48.3378 prot_pool => prot_I2H6H2 in the cytoplasm. draw_prot_I2H6H2, encoded by I2H6H2_TETBL.
- 69.0915 prot_pool => prot_I2H6H4 in the cytoplasm. draw_prot_I2H6H4, encoded by I2H6H4_TETBL.
- 33.7793 prot_pool => prot_I2H6H5 in the cytoplasm. draw_prot_I2H6H5, encoded by I2H6H5_TETBL.
- H2O + 4-nitrophenyl phosphate + 2.572e-06 prot_I2H6H5 => H+ + phosphate + 4-nitrophenol in the cytoplasm. 4-nitrophenyl phosphate phosphohydrolase (No1), encoded by I2H6H5_TETBL.
- H+ + phosphate + 4-nitrophenol + 2.572e-06 prot_I2H6H5 => H2O + 4-nitrophenyl phosphate in the cytoplasm. 4-nitrophenyl phosphate phosphohydrolase (reversible) (No1), encoded by I2H6H5_TETBL.
- 17.8203 prot_pool => prot_I2H6M2 in the cytoplasm. draw_prot_I2H6M2, encoded by I2H6M2_TETBL.
- 111.938 prot_pool => prot_I2H6M3 in the cytoplasm. draw_prot_I2H6M3, encoded by I2H6M3_TETBL.
- 64.6462 prot_pool => prot_I2H6P2 in the cytoplasm. draw_prot_I2H6P2, encoded by I2H6P2_TETBL.
- 62.1086 prot_pool => prot_I2H6P3 in the cytoplasm. draw_prot_I2H6P3, encoded by I2H6P3_TETBL.
- 213.49 prot_pool => prot_I2H6S5 in the cytoplasm. draw_prot_I2H6S5, encoded by I2H6S5_TETBL.
- 115.319 prot_pool => prot_I2H6V4 in the cytoplasm. draw_prot_I2H6V4, encoded by I2H6V4_TETBL.
- 104.236 prot_pool => prot_I2H6V8 in the cytoplasm. draw_prot_I2H6V8, encoded by I2H6V8_TETBL.
- 21.8024 prot_pool => prot_I2H6W6 in the cytoplasm. draw_prot_I2H6W6, encoded by I2H6W6_TETBL.
- pmet_r_0043 + 1.3643e-05 prot_I2H6W6 => 3-hexaprenyl-4,5-dihydroxybenzoic acid in the cytoplasm. 3-hexaprenyl-4,5-dihydroxybenzoate hydroxylase (No1), encoded by I2H6W6_TETBL.
- 15.7643 prot_pool => prot_I2H6Z0 in the cytoplasm. draw_prot_I2H6Z0, encoded by I2H6Z0_TETBL.
- 2 H+ + 2 superoxide + 2.7778e-09 prot_I2H6Z0 => hydrogen peroxide + oxygen in the cytoplasm. superoxide:superoxide oxidoreductase (No1), encoded by I2H6Z0_TETBL.
- hydrogen peroxide + oxygen + 2.7778e-09 prot_I2H6Z0 => 2 H+ + 2 superoxide in the cytoplasm. superoxide:superoxide oxidoreductase (reversible) (No1), encoded by I2H6Z0_TETBL.
- 46.7164 prot_pool => prot_I2H705 in the cytoplasm. draw_prot_I2H705, encoded by I2H705_TETBL.
- 55.6491 prot_pool => prot_I2H722 in the cytoplasm. draw_prot_I2H722, encoded by I2H722_TETBL.
- 75.3368 prot_pool => prot_I2H732 in the cytoplasm. draw_prot_I2H732, encoded by I2H732_TETBL.
- H2O + leukotriene A4 + 8.3417e-09 prot_I2H732 => (5S,6S)-di-HETE in the cytoplasm. leukotriene A4 hydrolase (No1), encoded by I2H732_TETBL.
- (5S,6S)-di-HETE + 8.3417e-09 prot_I2H732 => H2O + leukotriene A4 in the cytoplasm. leukotriene A4 hydrolase (reversible) (No1), encoded by I2H732_TETBL.
- H2O + leukotriene A4 + 8.3417e-09 prot_I2H732 => Delta(6)-trans,Delta(8)-cis-leukotriene B4 in the cytoplasm. leukotriene A4 hydrolase (No1), encoded by I2H732_TETBL.
- Delta(6)-trans,Delta(8)-cis-leukotriene B4 + 8.3417e-09 prot_I2H732 => H2O + leukotriene A4 in the cytoplasm. leukotriene A4 hydrolase (reversible) (No1), encoded by I2H732_TETBL.
- H2O + leukotriene A4 + 8.3417e-09 prot_I2H732 => leukotriene B4 in the cytoplasm. leukotriene A4 hydrolase (No1), encoded by I2H732_TETBL.
- leukotriene B4 + 8.3417e-09 prot_I2H732 => H2O + leukotriene A4 in the cytoplasm. leukotriene A4 hydrolase (reversible) (No1), encoded by I2H732_TETBL.
- H2O [nucleus] + leukotriene A4 [nucleus] + 8.3417e-09 prot_I2H732 [cytoplasm] => (5S,6S)-di-HETE [nucleus]. leukotriene A4 hydrolase (No1), encoded by I2H732_TETBL.
- (5S,6S)-di-HETE [nucleus] + 8.3417e-09 prot_I2H732 [cytoplasm] => H2O [nucleus] + leukotriene A4 [nucleus]. leukotriene A4 hydrolase (reversible) (No1), encoded by I2H732_TETBL.
- H2O [nucleus] + leukotriene A4 [nucleus] + 8.3417e-09 prot_I2H732 [cytoplasm] => Delta(6)-trans,Delta(8)-cis-leukotriene B4 [nucleus]. leukotriene A4 hydrolase (No1), encoded by I2H732_TETBL.
- Delta(6)-trans,Delta(8)-cis-leukotriene B4 [nucleus] + 8.3417e-09 prot_I2H732 [cytoplasm] => H2O [nucleus] + leukotriene A4 [nucleus]. leukotriene A4 hydrolase (reversible) (No1), encoded by I2H732_TETBL.
- H2O [nucleus] + leukotriene A4 [nucleus] + 8.3417e-09 prot_I2H732 [cytoplasm] => leukotriene B4 [nucleus]. leukotriene A4 hydrolase (No1), encoded by I2H732_TETBL.
- leukotriene B4 [nucleus] + 8.3417e-09 prot_I2H732 [cytoplasm] => H2O [nucleus] + leukotriene A4 [nucleus]. leukotriene A4 hydrolase (reversible) (No1), encoded by I2H732_TETBL.
- 50.4413 prot_pool => prot_I2H752 in the cytoplasm. draw_prot_I2H752, encoded by I2H752_TETBL.
- 112.24 prot_pool => prot_I2H769 in the cytoplasm. draw_prot_I2H769, encoded by I2H769_TETBL.
- 55.1739 prot_pool => prot_I2H774 in the cytoplasm. draw_prot_I2H774, encoded by I2H774_TETBL.
- 35.1596 prot_pool => prot_I2H782 in the cytoplasm. draw_prot_I2H782, encoded by I2H782_TETBL.
- 43.9537 prot_pool => prot_I2H784 in the cytoplasm. draw_prot_I2H784, encoded by I2H784_TETBL.
- 54.9165 prot_pool => prot_I2H7A1 in the cytoplasm. draw_prot_I2H7A1, encoded by I2H7A1_TETBL.
- 40.4091 prot_pool => prot_I2H7A6 in the cytoplasm. draw_prot_I2H7A6, encoded by I2H7A6_TETBL.
- 52.2758 prot_pool => prot_I2H7C5 in the cytoplasm. draw_prot_I2H7C5, encoded by I2H7C5_TETBL.
- 52.0574 prot_pool => prot_I2H7E2 in the cytoplasm. draw_prot_I2H7E2, encoded by I2H7E2_TETBL.
- 20.766 prot_pool => prot_I2H7H7 in the cytoplasm. draw_prot_I2H7H7, encoded by I2H7H7_TETBL.
- 34.8974 prot_pool => prot_I2H7L3 in the cytoplasm. draw_prot_I2H7L3, encoded by I2H7L3_TETBL.
- 34.8471 prot_pool => prot_I2H7L4 in the cytoplasm. draw_prot_I2H7L4, encoded by I2H7L4_TETBL.
- 38.3109 prot_pool => prot_I2H7L8 in the cytoplasm. draw_prot_I2H7L8, encoded by I2H7L8_TETBL.
- 103.949 prot_pool => prot_I2H7M2 in the cytoplasm. draw_prot_I2H7M2, encoded by I2H7M2_TETBL.
- 42.8441 prot_pool => prot_I2H7M7 in the cytoplasm. draw_prot_I2H7M7, encoded by I2H7M7_TETBL.
- 21.7649 prot_pool => prot_I2H7N6 in the cytoplasm. draw_prot_I2H7N6, encoded by I2H7N6_TETBL.
- 44.8128 prot_pool => prot_I2H7N9 in the cytoplasm. draw_prot_I2H7N9, encoded by I2H7N9_TETBL.
- 75.6102 prot_pool => prot_I2H7P1 in the cytoplasm. draw_prot_I2H7P1, encoded by I2H7P1_TETBL.
- 62.695 prot_pool => prot_I2H7Q0 in the cytoplasm. draw_prot_I2H7Q0, encoded by I2H7Q0_TETBL.
- 49.2702 prot_pool => prot_I2H7R0 in the cytoplasm. draw_prot_I2H7R0, encoded by I2H7R0_TETBL.
- 19.0386 prot_pool => prot_I2H7S0 in the cytoplasm. draw_prot_I2H7S0, encoded by I2H7S0_TETBL.
- 74.1941 prot_pool => prot_I2H7T3 in the cytoplasm. draw_prot_I2H7T3, encoded by I2H7T3_TETBL.
- 34.6329 prot_pool => prot_I2H7U8 in the cytoplasm. draw_prot_I2H7U8, encoded by I2H7U8_TETBL.
- 45.5347 prot_pool => prot_I2H7Z2 in the cytoplasm. draw_prot_I2H7Z2, encoded by I2H7Z2_TETBL.
- 46.2413 prot_pool => prot_I2H800 in the cytoplasm. draw_prot_I2H800, encoded by I2H800_TETBL.
- 40.8068 prot_pool => prot_I2H801 in the cytoplasm. draw_prot_I2H801, encoded by I2H801_TETBL.
- 168.857 prot_pool => prot_I2H804 in the cytoplasm. draw_prot_I2H804, encoded by I2H804_TETBL.
- 35.8117 prot_pool => prot_I2H827 in the cytoplasm. draw_prot_I2H827, encoded by I2H827_TETBL.
- 39.3193 prot_pool => prot_I2H850 in the cytoplasm. draw_prot_I2H850, encoded by I2H850_TETBL.
- 201.854 prot_pool => prot_I2H880 in the cytoplasm. draw_prot_I2H880, encoded by I2H880_TETBL.
- 44.6153 prot_pool => prot_I2H8A0 in the cytoplasm. draw_prot_I2H8A0, encoded by I2H8A0_TETBL.
- 63.1833 prot_pool => prot_I2H8B4 in the cytoplasm. draw_prot_I2H8B4, encoded by I2H8B4_TETBL.
- 16.4409 prot_pool => prot_I2H8C9 in the cytoplasm. draw_prot_I2H8C9, encoded by I2H8C9_TETBL.
- 61.3807 prot_pool => prot_I2H8E4 in the cytoplasm. draw_prot_I2H8E4, encoded by I2H8E4_TETBL.
- 27.0176 prot_pool => prot_I2H8E6 in the cytoplasm. draw_prot_I2H8E6, encoded by I2H8E6_TETBL.
- 51.7312 prot_pool => prot_I2H8F7 in the cytoplasm. draw_prot_I2H8F7, encoded by I2H8F7_TETBL.
- 53.8055 prot_pool => prot_I2H8G4 in the cytoplasm. draw_prot_I2H8G4, encoded by I2H8G4_TETBL.
- 18.8596 prot_pool => prot_I2H8L5 in the cytoplasm. draw_prot_I2H8L5, encoded by I2H8L5_TETBL.
- 47.3931 prot_pool => prot_I2H8M5 in the cytoplasm. draw_prot_I2H8M5, encoded by I2H8M5_TETBL.
- 41.8675 prot_pool => prot_I2H8P2 in the cytoplasm. draw_prot_I2H8P2, encoded by I2H8P2_TETBL.
- 157.593 prot_pool => prot_I2H8Q5 in the cytoplasm. draw_prot_I2H8Q5, encoded by I2H8Q5_TETBL.
- 61.5749 prot_pool => prot_I2H8Q6 in the cytoplasm. draw_prot_I2H8Q6, encoded by I2H8Q6_TETBL.
- 47.2358 prot_pool => prot_I2H8R1 in the cytoplasm. draw_prot_I2H8R1, encoded by I2H8R1_TETBL.
- 40.4531 prot_pool => prot_I2H8S2 in the cytoplasm. draw_prot_I2H8S2, encoded by I2H8S2_TETBL.
- 50.6067 prot_pool => prot_I2H8S6 in the cytoplasm. draw_prot_I2H8S6, encoded by I2H8S6_TETBL.
- 33.7801 prot_pool => prot_I2H8U0 in the cytoplasm. draw_prot_I2H8U0, encoded by I2H8U0_TETBL.
- 78.2749 prot_pool => prot_I2H8U8 in the cytoplasm. draw_prot_I2H8U8, encoded by I2H8U8_TETBL.
- 57.7043 prot_pool => prot_I2H8W1 in the cytoplasm. draw_prot_I2H8W1, encoded by I2H8W1_TETBL.
- 129.12 prot_pool => prot_I2H8W8 in the cytoplasm. draw_prot_I2H8W8, encoded by I2H8W8_TETBL.
- 42.2235 prot_pool => prot_I2H8X9 in the cytoplasm. draw_prot_I2H8X9, encoded by I2H8X9_TETBL.
- 168.82 prot_pool => prot_I2H8Y8 in the cytoplasm. draw_prot_I2H8Y8, encoded by I2H8Y8_TETBL.
- 26.69 prot_pool => prot_I2H910 in the cytoplasm. draw_prot_I2H910, encoded by I2H910_TETBL.
- 29.6397 prot_pool => prot_I2H911 in the cytoplasm. draw_prot_I2H911, encoded by I2H911_TETBL.
- 24.548 prot_pool => prot_I2H967 in the cytoplasm. draw_prot_I2H967, encoded by I2H967_TETBL.
- 20.4468 prot_pool => prot_I2H970 in the cytoplasm. draw_prot_I2H970, encoded by I2H970_TETBL.
- 11.0776 prot_pool => prot_I2H972 in the cytoplasm. draw_prot_I2H972, encoded by I2H972_TETBL.
- 42.8978 prot_pool => prot_I2H980 in the cytoplasm. draw_prot_I2H980, encoded by I2H980_TETBL.
- 145.64 prot_pool => prot_I2H9B2 in the cytoplasm. draw_prot_I2H9B2, encoded by I2H9B2_TETBL.
- 235.268 prot_pool => prot_I2H9B5 in the cytoplasm. draw_prot_I2H9B5, encoded by I2H9B5_TETBL.
- 104.393 prot_pool => prot_I2H9C4 in the cytoplasm. draw_prot_I2H9C4, encoded by I2H9C4_TETBL.
- 53.4147 prot_pool => prot_I2H9F5 in the cytoplasm. draw_prot_I2H9F5, encoded by I2H9F5_TETBL.
- 29.6202 prot_pool => prot_I2H9G1 in the cytoplasm. draw_prot_I2H9G1, encoded by I2H9G1_TETBL.
- 28.9779 prot_pool => prot_I2H9I6 in the cytoplasm. draw_prot_I2H9I6, encoded by I2H9I6_TETBL.
- 85.0597 prot_pool => prot_I2H9K6 in the cytoplasm. draw_prot_I2H9K6, encoded by I2H9K6_TETBL.
- 37.3961 prot_pool => prot_I2H9K9 in the cytoplasm. draw_prot_I2H9K9, encoded by I2H9K9_TETBL.
- 55.6419 prot_pool => prot_I2H9M4 in the cytoplasm. draw_prot_I2H9M4, encoded by I2H9M4_TETBL.
- 85.9724 prot_pool => prot_I2H9Q0 in the cytoplasm. draw_prot_I2H9Q0, encoded by I2H9Q0_TETBL.
- 32.6585 prot_pool => prot_I2H9Q9 in the cytoplasm. draw_prot_I2H9Q9, encoded by I2H9Q9_TETBL.
- 41.0539 prot_pool => prot_I2H9R8 in the cytoplasm. draw_prot_I2H9R8, encoded by I2H9R8_TETBL.
- 99.0755 prot_pool => prot_I2H9S9 in the cytoplasm. draw_prot_I2H9S9, encoded by I2H9S9_TETBL.
- 132.839 prot_pool => prot_I2H9U0 in the cytoplasm. draw_prot_I2H9U0, encoded by I2H9U0_TETBL.
- 29.6317 prot_pool => prot_I2H9U7 in the cytoplasm. draw_prot_I2H9U7, encoded by I2H9U7_TETBL.
- 16.0375 prot_pool => prot_I2H9V0 in the cytoplasm. draw_prot_I2H9V0, encoded by I2H9V0_TETBL.
- 2',3'-cyclic AMP + H+ + H2O => adenosine 2'-phosphate in the cytoplasm. ADP-ribose 2,3-cyclic phosphodiesterase (EC 3.1.4.37), encoded by I2GZR6_TETBL.
- adenosine 2'-phosphate + H2O => adenosine + phosphate in the cytoplasm. alkaline phosphatase (EC 3.1.3.-), no gene assigned. NOTES: added after the Biolog update (PR #149); rhea:37343;adenosine 2'-phosphate_P Source
- adenosine 2'-phosphate [cytoplasm] + H+ [cytoplasm] => H+ [extracellular] + adenosine 2'-phosphate [extracellular]. Adenosine- 2'-Monophosphate transport in via proton symport (reversible), no gene assigned. NOTES: added after the Biolog update (PR #149); seed:rxn05721;CMP_P Source
- H+ [extracellular] + adenosine 2'-phosphate [extracellular] => adenosine 2'-phosphate [cytoplasm] + H+ [cytoplasm]. Adenosine- 2'-Monophosphate transport in via proton symport, no gene assigned. NOTES: added after the Biolog update (PR #149); seed:rxn05721;CMP_P Source
- ceramide-1 (C24) + H+ + NADPH + oxygen => ceramide-2' (C24) + H2O + NADP(+) in the endoplasmic reticulum. ceramide-1 hydroxylase (24C) (EC 1.-.-.-), encoded by I2H366_TETBL.
- ceramide-2' (C24) [endoplasmic reticulum] => ceramide-2' (C24) [Golgi]. ceramide-2' (sphinganine:n-C24:0OH) transport, no gene assigned.
- ceramide-2' (C24) [Golgi] + 1-phosphatidyl-1D-myo-inositol (1-16:0, 2-16:1) [Golgi membrane] => inositol-P-ceramide B' (C24) [Golgi] + diglyceride (1-16:0, 2-16:1) [Golgi membrane]. IPC synthase (PI (1-16:0, 2-16:1) ceramide-2' (C24)) (EC 2.-.-.-), encoded by I2H6Z1_TETBL and I2H3P8_TETBL.
- inositol-P-ceramide B' (C24) [Golgi] => 0.910264 inositol-P-ceramide backbone [Golgi] + 0.284483 C18:0 chain [cytoplasm] + 0.368644 C24:0 chain [cytoplasm]. inositol-P-ceramide B' (C24) [Golgi] SLIME rxn, no gene assigned. NOTES: pseudo-reaction part of the SLIMEr formalism (PR #112); units in mg/gDWh
- inositol-P-ceramide backbone [Golgi] => inositol-P-ceramide backbone [cytoplasm]. inositol-P-ceramide transport, no gene assigned. NOTES: pseudo-reaction part of the SLIMEr formalism (PR #112); units in mg/gDWh
- inositol-P-ceramide B' (C24) [Golgi] => inositol-P-ceramide B' (C24) [endoplasmic reticulum]. IPC transport, no gene assigned.
- inositol-P-ceramide B' (C24) [endoplasmic reticulum] => inositol-P-ceramide B' (C24) [Golgi]. IPC transport (reversible), no gene assigned.
- ceramide-2' (C24) [Golgi] + 1-phosphatidyl-1D-myo-inositol (1-16:1, 2-16:1) [Golgi membrane] => inositol-P-ceramide B' (C24) [Golgi] + diglyceride (1-16:1, 2-16:1) [Golgi membrane]. IPC synthase (PI (1-16:1, 2-16:1) ceramide-2' (C24)) (EC 2.-.-.-), encoded by I2H6Z1_TETBL and I2H3P8_TETBL.
- ceramide-2' (C24) [Golgi] + 1-phosphatidyl-1D-myo-inositol (1-18:0, 2-16:1) [Golgi membrane] => inositol-P-ceramide B' (C24) [Golgi] + diglyceride (1-18:0, 2-16:1) [Golgi membrane]. IPC synthase (PI (1-18:0, 2-16:1) ceramide-2' (C24)) (EC 2.-.-.-), encoded by I2H6Z1_TETBL and I2H3P8_TETBL.
- ceramide-2' (C24) [Golgi] + 1-phosphatidyl-1D-myo-inositol (1-18:1, 2-16:1) [Golgi membrane] => inositol-P-ceramide B' (C24) [Golgi] + diglyceride (1-18:1, 2-16:1) [Golgi membrane]. IPC synthase (PI (1-18:1, 2-16:1) ceramide-2' (C24)) (EC 2.-.-.-), encoded by I2H6Z1_TETBL and I2H3P8_TETBL.
- ceramide-2' (C24) [Golgi] + 1-phosphatidyl-1D-myo-inositol (1-16:0, 2-18:1) [Golgi membrane] => inositol-P-ceramide B' (C24) [Golgi] + diglyceride (1-16:0, 2-18:1) [Golgi membrane]. IPC synthase (PI (1-16:0, 2-18:1) ceramide-2' (C24)) (EC 2.-.-.-), encoded by I2H6Z1_TETBL and I2H3P8_TETBL.
- ceramide-2' (C24) [Golgi] + 1-phosphatidyl-1D-myo-inositol (1-16:1, 2-18:1) [Golgi membrane] => inositol-P-ceramide B' (C24) [Golgi] + diglyceride (1-16:1, 2-18:1) [Golgi membrane]. IPC synthase (PI (1-16:1, 2-18:1) ceramide-2' (C24)) (EC 2.-.-.-), encoded by I2H6Z1_TETBL and I2H3P8_TETBL.
- ceramide-2' (C24) [Golgi] + 1-phosphatidyl-1D-myo-inositol (1-18:0, 2-18:1) [Golgi membrane] => inositol-P-ceramide B' (C24) [Golgi] + diglyceride (1-18:0, 2-18:1) [Golgi membrane]. IPC synthase (PI (1-18:0, 2-18:1) ceramide-2' (C24)) (EC 2.-.-.-), encoded by I2H6Z1_TETBL and I2H3P8_TETBL.
- ceramide-2' (C24) [Golgi] + 1-phosphatidyl-1D-myo-inositol (1-18:1, 2-18:1) [Golgi membrane] => inositol-P-ceramide B' (C24) [Golgi] + diglyceride (1-18:1, 2-18:1) [Golgi membrane]. IPC synthase (PI (1-18:1, 2-18:1) ceramide-2' (C24)) (EC 2.-.-.-), encoded by I2H6Z1_TETBL and I2H3P8_TETBL.
- ceramide-2' (C24) [Golgi] => 0.668141 ceramide backbone [Golgi] + 0.284483 C18:0 chain [cytoplasm] + 0.368644 C24:0 chain [cytoplasm]. ceramide-2' (C24) [Golgi] SLIME rxn, no gene assigned. NOTES: pseudo-reaction part of the SLIMEr formalism (PR #112); units in mg/gDWh
- ceramide backbone [Golgi] => ceramide backbone [cytoplasm]. ceramide transport, no gene assigned. NOTES: pseudo-reaction part of the SLIMEr formalism (PR #112); units in mg/gDWh
- ceramide-2' (C24) [Golgi] => ceramide-2' (C24) [endoplasmic reticulum]. ceramide-2' (sphinganine:n-C24:0OH) transport (reversible), no gene assigned.
- ceramide-1 (C26) + H+ + NADPH + oxygen => ceramide-2' (C26) + H2O + NADP(+) in the endoplasmic reticulum. ceramide-1 hydroxylase (26C) (EC 1.-.-.-), encoded by I2H366_TETBL.
- ceramide-2' (C26) [endoplasmic reticulum] => ceramide-2' (C26) [Golgi]. ceramide-2' (sphinganine:n-C26:0OH) transport, no gene assigned.
- ceramide-2' (C26) [Golgi] + 1-phosphatidyl-1D-myo-inositol (1-16:0, 2-16:1) [Golgi membrane] => inositol-P-ceramide B' (C26) [Golgi] + diglyceride (1-16:0, 2-16:1) [Golgi membrane]. IPC synthase (PI (1-16:0, 2-16:1) ceramide-2' (C26)) (EC 2.-.-.-), encoded by I2H6Z1_TETBL and I2H3P8_TETBL.
- inositol-P-ceramide B' (C26) [Golgi] => 0.938317 inositol-P-ceramide backbone [Golgi] + 0.284483 C18:0 chain [cytoplasm] + 0.396698 C26:0 chain [cytoplasm]. inositol-P-ceramide B' (C26) [Golgi] SLIME rxn, no gene assigned. NOTES: pseudo-reaction part of the SLIMEr formalism (PR #112); units in mg/gDWh
- inositol-P-ceramide B' (C26) [Golgi] => inositol-P-ceramide B' (C26) [endoplasmic reticulum]. IPC transport, no gene assigned.
- inositol-P-ceramide B' (C26) [endoplasmic reticulum] => inositol-P-ceramide B' (C26) [Golgi]. IPC transport (reversible), no gene assigned.
- ceramide-2' (C26) [Golgi] + 1-phosphatidyl-1D-myo-inositol (1-16:1, 2-16:1) [Golgi membrane] => inositol-P-ceramide B' (C26) [Golgi] + diglyceride (1-16:1, 2-16:1) [Golgi membrane]. IPC synthase (PI (1-16:1, 2-16:1) ceramide-2' (C26)) (EC 2.-.-.-), encoded by I2H6Z1_TETBL and I2H3P8_TETBL.
- ceramide-2' (C26) [Golgi] + 1-phosphatidyl-1D-myo-inositol (1-18:0, 2-16:1) [Golgi membrane] => inositol-P-ceramide B' (C26) [Golgi] + diglyceride (1-18:0, 2-16:1) [Golgi membrane]. IPC synthase (PI (1-18:0, 2-16:1) ceramide-2' (C26)) (EC 2.-.-.-), encoded by I2H6Z1_TETBL and I2H3P8_TETBL.
- ceramide-2' (C26) [Golgi] + 1-phosphatidyl-1D-myo-inositol (1-18:1, 2-16:1) [Golgi membrane] => inositol-P-ceramide B' (C26) [Golgi] + diglyceride (1-18:1, 2-16:1) [Golgi membrane]. IPC synthase (PI (1-18:1, 2-16:1) ceramide-2' (C26)) (EC 2.-.-.-), encoded by I2H6Z1_TETBL and I2H3P8_TETBL.
- ceramide-2' (C26) [Golgi] + 1-phosphatidyl-1D-myo-inositol (1-16:0, 2-18:1) [Golgi membrane] => inositol-P-ceramide B' (C26) [Golgi] + diglyceride (1-16:0, 2-18:1) [Golgi membrane]. IPC synthase (PI (1-16:0, 2-18:1) ceramide-2' (C26)) (EC 2.-.-.-), encoded by I2H6Z1_TETBL and I2H3P8_TETBL.
- ceramide-2' (C26) [Golgi] + 1-phosphatidyl-1D-myo-inositol (1-16:1, 2-18:1) [Golgi membrane] => inositol-P-ceramide B' (C26) [Golgi] + diglyceride (1-16:1, 2-18:1) [Golgi membrane]. IPC synthase (PI (1-16:1, 2-18:1) ceramide-2' (C26)) (EC 2.-.-.-), encoded by I2H6Z1_TETBL and I2H3P8_TETBL.
- ceramide-2' (C26) [Golgi] + 1-phosphatidyl-1D-myo-inositol (1-18:0, 2-18:1) [Golgi membrane] => inositol-P-ceramide B' (C26) [Golgi] + diglyceride (1-18:0, 2-18:1) [Golgi membrane]. IPC synthase (PI (1-18:0, 2-18:1) ceramide-2' (C26)) (EC 2.-.-.-), encoded by I2H6Z1_TETBL and I2H3P8_TETBL.
- ceramide-2' (C26) [Golgi] + 1-phosphatidyl-1D-myo-inositol (1-18:1, 2-18:1) [Golgi membrane] => inositol-P-ceramide B' (C26) [Golgi] + diglyceride (1-18:1, 2-18:1) [Golgi membrane]. IPC synthase (PI (1-18:1, 2-18:1) ceramide-2' (C26)) (EC 2.-.-.-), encoded by I2H6Z1_TETBL and I2H3P8_TETBL.
- ceramide-2' (C26) [Golgi] => 0.696195 ceramide backbone [Golgi] + 0.284483 C18:0 chain [cytoplasm] + 0.396698 C26:0 chain [cytoplasm]. ceramide-2' (C26) [Golgi] SLIME rxn, no gene assigned. NOTES: pseudo-reaction part of the SLIMEr formalism (PR #112); units in mg/gDWh
- ceramide-2' (C26) [Golgi] => ceramide-2' (C26) [endoplasmic reticulum]. ceramide-2' (sphinganine:n-C26:0OH) transport (reversible), no gene assigned.
- ceramide-2 (C24) + H+ + NADPH + oxygen => ceramide-3 (C24) + H2O + NADP(+) in the endoplasmic reticulum. ceramide-3 synthase (24C) (EC 1.-.-.-), encoded by I2H366_TETBL.
- ceramide-3 (C24) + H+ + NADPH + oxygen => ceramide-4 (C24) + H2O + NADP(+) in the endoplasmic reticulum. ceramide-4 synthase (24C) (EC 1.-.-.-), encoded by I2H366_TETBL.
- ceramide-4 (C24) [endoplasmic reticulum] => ceramide-4 (C24) [Golgi]. ceramide transport (reversible), no gene assigned.
- ceramide-4 (C24) [Golgi] + 1-phosphatidyl-1D-myo-inositol (1-16:0, 2-16:1) [Golgi membrane] => inositol-P-ceramide D (C24) [Golgi] + diglyceride (1-16:0, 2-16:1) [Golgi membrane]. IPC synthase (PI (1-16:0, 2-16:1) ceramide-4 (C24)) (EC 2.-.-.-), encoded by I2H6Z1_TETBL and I2H3P8_TETBL.
- inositol-P-ceramide D (C24) [Golgi] => 0.942262 inositol-P-ceramide backbone [Golgi] + 0.284483 C18:0 chain [cytoplasm] + 0.368644 C24:0 chain [cytoplasm]. inositol-P-ceramide D (C24) [Golgi] SLIME rxn, no gene assigned. NOTES: pseudo-reaction part of the SLIMEr formalism (PR #112); units in mg/gDWh
- inositol-P-ceramide D (C24) [Golgi] => inositol-P-ceramide D (C24) [endoplasmic reticulum]. IPC transport, no gene assigned.
- inositol-P-ceramide D (C24) [endoplasmic reticulum] => inositol-P-ceramide D (C24) [Golgi]. IPC transport (reversible), no gene assigned.
- ceramide-4 (C24) [Golgi] + 1-phosphatidyl-1D-myo-inositol (1-16:1, 2-16:1) [Golgi membrane] => inositol-P-ceramide D (C24) [Golgi] + diglyceride (1-16:1, 2-16:1) [Golgi membrane]. IPC synthase (PI (1-16:1, 2-16:1) ceramide-4 (C24)) (EC 2.-.-.-), encoded by I2H6Z1_TETBL and I2H3P8_TETBL.
- ceramide-4 (C24) [Golgi] + 1-phosphatidyl-1D-myo-inositol (1-18:0, 2-16:1) [Golgi membrane] => inositol-P-ceramide D (C24) [Golgi] + diglyceride (1-18:0, 2-16:1) [Golgi membrane]. IPC synthase (PI (1-18:0, 2-16:1) ceramide-4 (C24)) (EC 2.-.-.-), encoded by I2H6Z1_TETBL and I2H3P8_TETBL.
- ceramide-4 (C24) [Golgi] + 1-phosphatidyl-1D-myo-inositol (1-18:1, 2-16:1) [Golgi membrane] => inositol-P-ceramide D (C24) [Golgi] + diglyceride (1-18:1, 2-16:1) [Golgi membrane]. IPC synthase (PI (1-18:1, 2-16:1) ceramide-4 (C24)) (EC 2.-.-.-), encoded by I2H6Z1_TETBL and I2H3P8_TETBL.
- ceramide-4 (C24) [Golgi] + 1-phosphatidyl-1D-myo-inositol (1-16:0, 2-18:1) [Golgi membrane] => inositol-P-ceramide D (C24) [Golgi] + diglyceride (1-16:0, 2-18:1) [Golgi membrane]. IPC synthase (PI (1-16:0, 2-18:1) ceramide-4 (C24)) (EC 2.-.-.-), encoded by I2H6Z1_TETBL and I2H3P8_TETBL.
- ceramide-4 (C24) [Golgi] + 1-phosphatidyl-1D-myo-inositol (1-16:1, 2-18:1) [Golgi membrane] => inositol-P-ceramide D (C24) [Golgi] + diglyceride (1-16:1, 2-18:1) [Golgi membrane]. IPC synthase (PI (1-16:1, 2-18:1) ceramide-4 (C24)) (EC 2.-.-.-), encoded by I2H6Z1_TETBL and I2H3P8_TETBL.
- ceramide-4 (C24) [Golgi] + 1-phosphatidyl-1D-myo-inositol (1-18:0, 2-18:1) [Golgi membrane] => inositol-P-ceramide D (C24) [Golgi] + diglyceride (1-18:0, 2-18:1) [Golgi membrane]. IPC synthase (PI (1-18:0, 2-18:1) ceramide-4 (C24)) (EC 2.-.-.-), encoded by I2H6Z1_TETBL and I2H3P8_TETBL.
- ceramide-4 (C24) [Golgi] + 1-phosphatidyl-1D-myo-inositol (1-18:1, 2-18:1) [Golgi membrane] => inositol-P-ceramide D (C24) [Golgi] + diglyceride (1-18:1, 2-18:1) [Golgi membrane]. IPC synthase (PI (1-18:1, 2-18:1) ceramide-4 (C24)) (EC 2.-.-.-), encoded by I2H6Z1_TETBL and I2H3P8_TETBL.
- ceramide-4 (C24) [Golgi] => ceramide-4 (C24) [endoplasmic reticulum]. ceramide transport, no gene assigned.
- ceramide-4 (C24) [Golgi] => 0.70014 ceramide backbone [Golgi] + 0.284483 C18:0 chain [cytoplasm] + 0.368644 C24:0 chain [cytoplasm]. ceramide-4 (C24) [Golgi] SLIME rxn, no gene assigned. NOTES: pseudo-reaction part of the SLIMEr formalism (PR #112); units in mg/gDWh